A KEGG organism pathway
Organism: Kyrpidia spormannii (Prokaryotes > Bacteria > Bacilli > Kyrpidia)
Projected from a reference pathway through KEGG orthologs, so not all of it need apply to this organism.

[Reaction sequence 1 (genes listed for only part of it)]
1. Tetrahydrofolate <=> 5,10-Methylenetetrahydrofolate. 5,10-Methylenetetrahydrofolate + Glycine + H2O <=> Tetrahydrofolate + L-Serine (R00945, EC 2.1.2.1). Catalysed by glycine hydroxymethyltransferase: CVV65_16025.
2. 5,10-Methylenetetrahydrofolate <=> 5,10-Methenyltetrahydrofolate. 5,10-Methylenetetrahydrofolate + NADP+ <=> 5,10-Methenyltetrahydrofolate + NADPH (R01220, EC 1.5.1.5). Catalysed by methylenetetrahydrofolate dehydrogenase (NADP+) / methenyltetrahydrofolate cyclohydrolase: CVV65_05120.
3. 5,10-Methenyltetrahydrofolate <=> 10-Formyltetrahydrofolate. 5,10-Methenyltetrahydrofolate + H2O <=> 10-Formyltetrahydrofolate + H+ (R01655, EC 3.5.4.9). Catalysed by methylenetetrahydrofolate dehydrogenase (NADP+) / methenyltetrahydrofolate cyclohydrolase: CVV65_05120.
4. 10-Formyltetrahydrofolate <=> Tetrahydrofolate. Reaction R00943. No gene is listed for this step.

[Reaction sequence 2 (genes listed for only part of it)]
1. L-Methionine => S-Adenosyl-L-methionine. Orthophosphate + Diphosphate + S-Adenosyl-L-methionine <=> ATP + L-Methionine + H2O (R00177, EC 2.5.1.6). Catalysed by S-adenosylmethionine synthetase: CVV65_14805.
2. S-Adenosyl-L-methionine => S-Adenosyl-L-homocysteine. Reaction R04858. No gene is listed for this step.
3. S-Adenosyl-L-homocysteine => L-Homocysteine. S-Adenosyl-L-homocysteine + H2O <=> Adenosine + L-Homocysteine (R00192, EC 3.13.2.1). Catalysed by adenosylhomocysteinase: CVV65_01110.
4. L-Serine + L-Homocysteine => L-Cystathionine. Reaction R01290. No gene is listed for this step.

[Further reactions]
* Betaine aldehyde => Betaine. Betaine aldehyde + NAD+ + H2O <=> Betaine + NADH + 2 H+ (R02565, EC 1.2.1.8). Catalysed by betaine-aldehyde dehydrogenase: CVV65_08460.
* Betaine aldehyde => Betaine. Betaine aldehyde + NADP+ + H2O <=> Betaine + NADPH + 2 H+ (R02566, EC 1.2.1.8). Catalysed by betaine-aldehyde dehydrogenase: CVV65_08460.
* 5-Methyltetrahydrofolate <=> Tetrahydrofolate. 5-Methyltetrahydrofolate + L-Homocysteine <=> Tetrahydrofolate + L-Methionine (R00946, EC 2.1.1.13). Catalysed by 5-methyltetrahydrofolate--homocysteine methyltransferase: metH (CVV65_03145).
* Tetrahydrofolate <=> 5,10-Methylenetetrahydrofolate. [Protein]-S8-aminomethyldihydrolipoyllysine + Tetrahydrofolate <=> Dihydrolipoylprotein + 5,10-Methylenetetrahydrofolate + Ammonia (R04125, EC 2.1.2.10). Catalysed by glycine cleavage system T protein (aminomethyltransferase): gcvT (CVV65_04990).
* 5,10-Methylenetetrahydrofolate => 5-Methyltetrahydrofolate. 5-Methyltetrahydrofolate + NAD+ <=> 5,10-Methylenetetrahydrofolate + NADH + H+ (R07168, EC 1.5.1.54). Catalysed by methylenetetrahydrofolate reductase (NADH): CVV65_04560.
* 5,10-Methenyltetrahydrofolate => Folinic acid. Folinic acid <=> 5,10-Methenyltetrahydrofolate + H2O (R02300, EC 2.1.2.10). Catalysed by glycine cleavage system T protein (aminomethyltransferase): gcvT.
* Folinic acid => 5,10-Methenyltetrahydrofolate. ATP + Folinic acid + H+ <=> ADP + Orthophosphate + 5,10-Methenyltetrahydrofolate (R02301, EC 6.3.3.2). Catalysed by 5-formyltetrahydrofolate cyclo-ligase: CVV65_01170.
* 10-Formyltetrahydrofolate => Tetrahydrofolate. 10-Formyltetrahydrofolate + H2O <=> Formate + Tetrahydrofolate (R00944, EC 3.5.1.10). Catalysed by formyltetrahydrofolate deformylase: purU (CVV65_02950).
* 10-Formyltetrahydrofolate <=> Tetrahydrofolate. 10-Formyltetrahydrofolate + 1-(5'-Phosphoribosyl)-5-amino-4-imidazolecarboxamide <=> Tetrahydrofolate + 1-(5'-Phosphoribosyl)-5-formamido-4-imidazolecarboxamide (R04560, EC 2.1.2.3). Catalysed by phosphoribosylaminoimidazolecarboxamide formyltransferase / IMP cyclohydrolase: purH (CVV65_01405).

[Other genes on the map]
* CVV65_04995: aminomethyl-transferring glycine dehydrogenase [K00282; EC 1.4.4.2]
* CVV65_05000: glycine dehydrogenase (aminomethyl-transferring) [K00283; EC 1.4.4.2]
* lpdA (CVV65_03070): dihydrolipoyl dehydrogenase [K00382; EC 1.8.1.4]
* gcvH (CVV65_07685): glycine cleavage system protein H [K02437]
* gcvH (CVV65_12415): glycine cleavage system protein H [K02437]
* CVV65_12455: glycine cleavage system protein H [K02437]
* CVV65_12460: glycine cleavage system protein H [K02437]

This pathway is One carbon pool by folate - Kyrpidia spormannii.
KEGG pathway kyr00670
Class: Metabolism > Metabolism of cofactors and vitamins

[Modules complete in this genome]
* Glycine cleavage system (M00621)
